Pathway: Riboflavin metabolism - Pseudomonas cremoricolorata
KEGG pathway psw00740
Organism: Pseudomonas cremoricolorata (Prokaryotes > Bacteria > other Gammaproteobacteria > Pseudomonas)
Projected from a reference pathway through KEGG orthologs, so not all of it need apply to this organism.
Class: Metabolism > Metabolism of cofactors and vitamins

Riboflavin biosynthesis, plants and bacteria, GTP => riboflavin/FMN/FAD (module M00125, complete in this genome)
Step 1: GTP => 2,5-Diamino-6-(5-phospho-D-ribosylamino)pyrimidin-4(3H)-one. GTP + 4 H2O <=> Formate + 2,5-Diamino-6-(5-phospho-D-ribosylamino)pyrimidin-4(3H)-one + 2 Orthophosphate (R00425, EC 3.5.4.25). Catalysed by GTP cyclohydrolase II: LK03_08045; 3,4-dihydroxy 2-butanone 4-phosphate synthase / GTP cyclohydrolase II: LK03_19270, LK03_08020.
Step 2: 2,5-Diamino-6-(5-phospho-D-ribosylamino)pyrimidin-4(3H)-one => 5-Amino-6-(5'-phosphoribosylamino)uracil. 2,5-Diamino-6-(5-phospho-D-ribosylamino)pyrimidin-4(3H)-one + H2O <=> 5-Amino-6-(5'-phosphoribosylamino)uracil + Ammonia (R03459, EC 3.5.4.26). Catalysed by diaminohydroxyphosphoribosylaminopyrimidine deaminase / 5-amino-6-(5-phosphoribosylamino)uracil reductase: LK03_08010.
Step 3: 5-Amino-6-(5'-phosphoribosylamino)uracil => 5-Amino-6-(5'-phospho-D-ribitylamino)uracil. 5-Amino-6-(5'-phospho-D-ribitylamino)uracil + NADP+ <=> 5-Amino-6-(5'-phosphoribosylamino)uracil + NADPH + H+ (R03458, EC 1.1.1.193). Catalysed by diaminohydroxyphosphoribosylaminopyrimidine deaminase / 5-amino-6-(5-phosphoribosylamino)uracil reductase: LK03_08010.
Step 4: 5-Amino-6-(5'-phospho-D-ribitylamino)uracil => 5-Amino-6-(1-D-ribitylamino)uracil. 5-Amino-6-(5'-phospho-D-ribitylamino)uracil + H2O <=> 5-Amino-6-(1-D-ribitylamino)uracil + Orthophosphate (R07280, EC 3.1.3.104). Catalysed by FMN hydrolase / 5-amino-6-(5-phospho-D-ribitylamino)uracil phosphatase: LK03_06805.
Step 5: New starting compound: D-Ribulose 5-phosphate => L-3,4-Dihydroxybutan-2-one 4-phosphate. D-Ribulose 5-phosphate <=> L-3,4-Dihydroxybutan-2-one 4-phosphate + Formate (R07281, EC 4.1.99.12). Catalysed by 3,4-dihydroxy 2-butanone 4-phosphate synthase / GTP cyclohydrolase II: LK03_19270, LK03_08020.
Step 6: 5-Amino-6-(1-D-ribitylamino)uracil + L-3,4-Dihydroxybutan-2-one 4-phosphate => 6,7-Dimethyl-8-(D-ribityl)lumazine. 5-Amino-6-(1-D-ribitylamino)uracil + L-3,4-Dihydroxybutan-2-one 4-phosphate <=> 6,7-Dimethyl-8-(D-ribityl)lumazine + 2 H2O + Orthophosphate (R04457, EC 2.5.1.78). Catalysed by 6,7-dimethyl-8-ribityllumazine synthase: ribH (LK03_08025).
Step 7: 6,7-Dimethyl-8-(D-ribityl)lumazine => Riboflavin. 2 6,7-Dimethyl-8-(D-ribityl)lumazine <=> Riboflavin + 5-Amino-6-(1-D-ribitylamino)uracil (R00066, EC 2.5.1.9). Catalysed by riboflavin synthase: LK03_08015.
Step 8: Riboflavin => FMN. ATP + Riboflavin <=> ADP + FMN (R00549, EC 2.7.1.26). Catalysed by riboflavin kinase / FMN adenylyltransferase: LK03_02355.
Step 9: FMN => FAD. ATP + FMN <=> Diphosphate + FAD (R00161, EC 2.7.7.2). Catalysed by riboflavin kinase / FMN adenylyltransferase: LK03_02355.

Further reactions
* FMN => Riboflavin. FMN + H2O <=> Riboflavin + Orthophosphate (R00548, EC 3.1.3.102). Catalysed by FMN hydrolase / 5-amino-6-(5-phospho-D-ribitylamino)uracil phosphatase: LK03_06805.
* FMN => Reduced FMN. Reduced FMN + NAD+ <=> FMN + NADH + H+ (R05705, EC 1.5.1.36). Catalysed by 4-hydroxyphenylacetate 3-hydroxylase, reductase component: LK03_18055.
* Reduced FMN => Dimethylbenzimidazole. Reduced FMN + Oxygen <=> Dimethylbenzimidazole + D-Erythrose 4-phosphate + H2O (R09083, EC 1.13.11.79). Catalysed by 5,6-dimethylbenzimidazole synthase: LK03_21825.
* Dimethylallyl phosphate + Reduced FMN => Prenylated FMNH2. Dimethylallyl phosphate + Reduced FMN <=> Prenylated FMNH2 + Orthophosphate (R11225, EC 2.5.1.129). Catalysed by flavin prenyltransferase: LK03_08175.
* FMN => Reduced FMN. Reduced FMN + NADP+ <=> FMN + NADPH + H+ (R05706, EC 1.5.1.38). Catalysed by FMN reductase: LK03_05090.
* Riboflavin => Reduced riboflavin. Reduced riboflavin + NAD+ <=> Riboflavin + NADH + H+ (R09750, EC 1.5.1.36). Catalysed by 4-hydroxyphenylacetate 3-hydroxylase, reductase component: LK03_18055.
* FAD => FADH2. FADH2 + NAD+ <=> FAD + NADH + H+ (R09748, EC 1.5.1.36). Catalysed by 4-hydroxyphenylacetate 3-hydroxylase, reductase component: LK03_18055.
* Dimethylallyl diphosphate => Dimethylallyl phosphate. Dimethylallyl diphosphate + H2O <=> Dimethylallyl phosphate + Orthophosphate (R12896, EC 3.6.1.-). Catalysed by ADP-ribose diphosphatase: nudF (LK03_03330).

Compounds on the reference map, across all species
FAD; GTP; FMN; D-Ribulose 5-phosphate; Dimethylallyl diphosphate; Riboflavin; Ribitol; Reduced riboflavin; 5-Amino-6-(5'-phosphoribosylamino)uracil; 2,5-Diamino-6-(5-phospho-D-ribosylamino)pyrimidin-4(3H)-one; FADH2; Prenol; Lumichrome; Reduced FMN; Dimethylbenzimidazole; 6,7-Dimethyl-8-(D-ribityl)lumazine; 5-Amino-6-(5'-phospho-D-ribitylamino)uracil; 5-Amino-6-(1-D-ribitylamino)uracil; 7-Hydroxy-6-methyl-8-ribityllumazine; L-3,4-Dihydroxybutan-2-one 4-phosphate; 2-Amino-5-formylamino-6-(5-phospho-D-ribosylamino)pyrimidin-4(3H)-one; 2,5-Diamino-6-(5-phospho-D-ribitylamino)pyrimidin-4(3H)-one; Dimethylallyl phosphate; Prenylated FMNH2

Modules complete in this genome
* Riboflavin biosynthesis, plants and bacteria, GTP => riboflavin/FMN/FAD (M00125)

Related pathways
* Pentose phosphate pathway; Pentose and glucuronate interconversions; Purine metabolism; Porphyrin metabolism; Terpenoid backbone biosynthesis
